MapMan bin: Protein translocation > mitochondrion > inner mitochondrion membrane TIM22 insertion system > component Tim13
Species: Tarenaya hassleriana
Database: MapMan bin assignment (PLAZA 5.0)
Identifier: 23.2.4.5
Parent bin: Protein translocation > mitochondrion > inner mitochondrion membrane TIM22 insertion system

Genes assigned to this bin (1):
- THA.LOC104809292
